A KEGG organism pathway
Organism: Snodgrassella alvi (Prokaryotes > Bacteria > Betaproteobacteria > Snodgrassella)
Genes are placed on KEGG's reference pathway by orthology. The organism may not use every step.
Only part of this genome's gene assignments is listed here.

[Reaction sequence 1 (genes listed for only part of it)]
Step 1: Triacylglycerol => 1,2-Diacyl-sn-glycerol. Triacylglycerol + H2O <=> 1,2-Diacyl-sn-glycerol + Fatty acid (R02250, EC 3.1.1.3). Catalysed by triacylglycerol lipase: SALWKB2_0134.
Step 2: 1,2-Diacyl-sn-glycerol => 1-Acylglycerol. 1,2-Diacyl-sn-glycerol + H2O <=> 1-Acylglycerol + Fatty acid (R02687, EC 3.1.1.3). Catalysed by triacylglycerol lipase: SALWKB2_0134.
Step 3: 1-Acylglycerol => Glycerol. Reaction R01351.

[Further reactions]
  1-Acyl-sn-glycerol 3-phosphate => Phosphatidate. Phosphatidate + CoA <=> 1-Acyl-sn-glycerol 3-phosphate + Acyl-CoA (R02241, EC 2.3.1.51). Catalysed by 1-acyl-sn-glycerol-3-phosphate acyltransferase: SALWKB2_0993, SALWKB2_1003.
  Acyl phosphate + sn-Glycerol 3-phosphate => 1-Acyl-sn-glycerol 3-phosphate. Acyl phosphate + sn-Glycerol 3-phosphate <=> 1-Acyl-sn-glycerol 3-phosphate + Orthophosphate (R12241, EC 2.3.1.275). Catalysed by acyl phosphate:glycerol-3-phosphate acyltransferase: SALWKB2_1637.
  1,2-Diacyl-sn-glycerol => Phosphatidate. ATP + 1,2-Diacyl-sn-glycerol <=> ADP + Phosphatidate (R02240, EC 2.7.1.107). Catalysed by diacylglycerol kinase (ATP): SALWKB2_1384.
  D-Glycerate => 2-Phospho-D-glycerate. D-Glycerate + ATP <=> 2-Phospho-D-glycerate + ADP (R08572, EC 2.7.1.165). Catalysed by glycerate 2-kinase: SALWKB2_1511.
  Acyl-[acyl-carrier protein] => Acyl phosphate. Acyl-[acyl-carrier protein] + Orthophosphate <=> Acyl phosphate + Acyl-carrier protein (R12240, EC 2.3.1.274). Catalysed by phosphate acyltransferase: SALWKB2_1783.

The pathway described above: Glycerolipid metabolism - Snodgrassella alvi
KEGG pathway salv00561
Class: Metabolism > Lipid metabolism
